A KEGG organism pathway
Organism: Aphis gossypii (cotton aphid) (Eukaryotes > Animals > Insects > other Insecta)
Derived from the reference map by orthology, which does not show that the pathway is active here.

Genes:
114130120: aladin-like isoform X1 [K14320]
114128279: mRNA export factor Gle1-like [K18723]
Dbp80 (114127898): ATP-dependent RNA helicase DDX19A [K18655; EC 5.6.2.7]
Rae1 (114132751): protein Rae1 isoform X2 [K14298]
Nup98-96 (114126979): nuclear pore complex protein Nup98-Nup96 [K14297]
114122470: nuclear pore complex protein Nup214-like isoform X1 [K14317]
mbo (114128589): nuclear pore complex protein Nup88 [K14318]
114120196: E3 SUMO-protein ligase RanBP2-like [K12172; EC 2.3.2.-]
RanGAP (114124716): ran GTPase-activating protein 1 [K14319]
lwr (114121877): SUMO-conjugating enzyme UBC9-B [K10577]
Sumo (114126077): small ubiquitin-related modifier 3 [K12160]
114132184: small ubiquitin-related modifier-like [K12160]
126549749: small ubiquitin-related modifier 3-like [K12160]
126549750: small ubiquitin-related modifier 3-like isoform X1 [K12160]
126549751: small ubiquitin-related modifier 3-like [K12160]
Nup75 (114121570): nuclear pore complex protein Nup85 [K14304]
114119801: protein SEC13 homolog [K14004]
114122773: protein SEC13 homolog [K14004]
Nup107 (114131891): nuclear pore complex protein Nup107 [K14301]
Nup133 (114123724): nuclear pore complex protein Nup133 [K14300]
Nup44A (114120250): nucleoporin SEH1-A [K14299]
Nup43 (114124986): nucleoporin Nup43 [K14305]
114129762: protein ELYS-like [K25129]
Nup62 (114121616): nuclear pore glycoprotein p62 isoform X1 [K14306]
Nup58 (114124252): nucleoporin p58/p45 [K14307]
Nup54 (114130046): probable nucleoporin Nup54 [K14308]
Nup205 (114129542): nuclear pore complex protein Nup205 isoform X1 [K14310]
114123136: nucleoporin NUP188-like [K14311]
114126823: nuclear pore complex protein Nup155-like isoform X1 [K14312]
114131627: nuclear pore complex protein Nup155-like [K14312]
114126746: nuclear pore complex protein Nup93-1-like [K14309]
114129140: nuclear pore complex protein Nup93-like [K14309]
114123478: nucleoporin NUP35-like [K14313]
114130845: uncharacterized protein LOC114130845 [K14315]
Gp210 (114122089): nuclear pore membrane glycoprotein 210 [K14314]
Kr-h2 (114129673): Krueppel homolog 2 [K20724]
114130596: nucleoprotein TPR-like isoform X1 [K09291]
Nup50 (114127413): nuclear pore complex protein Nup50 [K14295]
Kap-alpha3 (114129290): importin subunit alpha-4 isoform X1 [K23583]
Kap-alpha1 (114124390): importin subunit alpha-7 [K15042]
Fs(2)Ket (114125721): importin subunit beta [K14293]
Tnpo (114124981): transportin-1 [K18752]
Tnpo-SR (114122005): transportin-3 [K15436]
114129368: importin-4-like [K20221]
Karybeta3 (114124802): importin-5 [K20222]
msk (114121231): importin-7 isoform X1 [K20223]
Impbeta11 (114131418): importin-11 isoform X1 [K25201]
cdm (114124719): importin-13 [K25202]
Snup (114128002): snurportin-1 isoform X1 [K13151]
114132264: exportin-1 [K14290]
126549368: exportin-1-like [K14290]
Cse1 (114129563): LOW QUALITY PROTEIN: exportin-2 [K18423]
114130492: exportin-4-like [K25203]
Ranbp21 (114119771): exportin-5 [K14289]
ebo (114123784): exportin-6 [K25204]
Ranbp16 (114129551): exportin-7 [K18460]
Ran (114132507): GTP-binding nuclear protein Ran [K07936]
114122129: elongation factor 1-alpha [K03231]
Phax (114129980): phosphorylated adapter RNA export protein [K14291]
Cbp80 (114131815): nuclear cap-binding protein subunit 1 [K12882]
114125341: nuclear cap-binding protein subunit 2-like [K12883]
114132784: nuclear cap-binding protein subunit 2-like [K12883]
Nmd3 (114120268): 60S ribosomal export protein NMD3 [K07562]
114125808: RNA-binding protein 8A-like [K12876]
mago (114125096): protein mago nashi homolog [K12877]
114127755: uncharacterized protein DDB_G0283357 [K14323]
114119009: eukaryotic initiation factor 4A-III-like [K13025; EC 5.6.2.7]
126552044: eukaryotic initiation factor 4A-III [K13025; EC 5.6.2.7]
Acn (114132525): apoptotic chromatin condensation inducer in the nucleus isoform X1 [K12875]
Bin1 (114131171): histone deacetylase complex subunit SAP18 isoform X1 [K14324]
RnpS1 (114119598): RNA-binding protein with serine-rich domain 1 isoform X1 [K14325]
114129289: transformer-2 sex-determining protein-like [K14325]
Pnn (114128371): pinin [K13114]
114120519: THO complex subunit 4-like [K12881]
Upf1 (114119854): regulator of nonsense transcripts 1 isoform X1 [K14326; EC 5.6.2.5, 5.6.2.3]
Upf2 (114127559): regulator of nonsense transcripts 2 [K14327]
Upf3 (114129008): regulator of nonsense transcripts 3A [K14328]
114119168: LOW QUALITY PROTEIN: nuclear RNA export factor 1-like [K14284]
114128811: nuclear RNA export factor 1-like [K14284]
114128812: nuclear RNA export factor 1-like [K14284]
114128820: nuclear RNA export factor 1-like [K14284]
126549110: nuclear RNA export factor 1-like isoform X1 [K14284]
126550453: nuclear RNA export factor 1-like [K14284]
Hel25E (114128333): ATP-dependent RNA helicase WM6 [K12812; EC 5.6.2.7]
Srrm1 (114132731): serine/arginine repetitive matrix protein 1 [K13171]
Pym (114123410): PC4 and SFRS1-interacting protein isoform X1 [K14294]
Hpr1 (114122363): THO complex subunit 1 [K12878]
tho2 (114121305): THO complex subunit 2 isoform X1 [K12879]
thoc5 (114120382): THO complex subunit 5 homolog isoform X1 [K13174]
thoc6 (114128229): THO complex subunit 6 [K13175]
thoc7 (114123770): THO complex subunit 7 homolog [K13176]
tex (114119485): THO complex subunit 3 [K12880]

Name of this pathway: Nucleocytoplasmic transport - Aphis gossypii (cotton aphid)
KEGG pathway ags03013
Class: Genetic Information Processing > Translation

The exchange of molecules between the nucleus and cytoplasm is mediated through nuclear pore complexes (NPCs) embedded in the nuclear envelope. The NPC is composed of highly conserved, distinct structural modules: the inner pore ring, the cytoplasmic and nuclear rings as well as the cytoplasmic filaments and the nuclear basket. Nuclear transport receptors (e.g. importins and exportins) mediate translocation of cargos through the NPC. Cargo proteins harbouring a nuclear export signal (NES) bind to exportins and Ran-GTP to form an export complex in the nucleoplasm. Nuclear export of bulk mRNA is provided by the non-karyopherin transport proteins TAP-p15 in a Ran-GTP-independent manner. Several EJC factors are known to function in mRNA export.
